A KEGG organism pathway
Organism: Zymomonas mobilis subsp. mobilis CP4 = NRRL B-14023 (Prokaryotes > Bacteria > Alphaproteobacteria > Zymomonas)
Genes are placed on KEGG's reference pathway by orthology. The organism may not use every step.

Reactions:
* (Z)-But-2-ene-1,2,3-tricarboxylate <=> (2S,3R)-3-Hydroxybutane-1,2,3-tricarboxylate. (2S,3R)-3-Hydroxybutane-1,2,3-tricarboxylate <=> (Z)-But-2-ene-1,2,3-tricarboxylate + H2O (R04425, EC 4.2.1.99). Catalysed by aconitate hydratase A / 2-methylisocitrate dehydratase: citB (A265_00727).
* 2-Oxobutanoate <=> Propanoyl-CoA. 2-Oxobutanoate + CoA <=> Propanoyl-CoA + Formate (R06987, EC 2.3.1.54). Catalysed by formate C-acetyltransferase: pflB (A265_01589).
* Enzyme N6-(dihydrolipoyl)lysine => Enzyme N6-(lipoyl)lysine. Enzyme N6-(dihydrolipoyl)lysine + NAD+ <=> Enzyme N6-(lipoyl)lysine + NADH + H+ (R07618, EC 1.8.1.4). Catalysed by dihydrolipoyl dehydrogenase: lpd (A265_00761).
* Acetyl-CoA => Malonyl-CoA. ATP + Acetyl-CoA + HCO3- <=> ADP + Orthophosphate + Malonyl-CoA (R00742, EC 6.4.1.2). Catalysed by acetyl-CoA carboxylase, biotin carboxylase subunit: accC (A265_00556); acetyl-CoA carboxylase carboxyl transferase subunit alpha: accA (A265_00676); acetyl-CoA carboxylase carboxyl transferase subunit beta: accD (A265_00691); acetyl-CoA carboxylase biotin carboxyl carrier protein: accB (A265_00555).
* Succinate <=> Succinyl-CoA. ATP + Succinate + CoA <=> ADP + Orthophosphate + Succinyl-CoA (R00405, EC 6.2.1.5). Catalysed by succinyl-CoA synthetase alpha subunit: sucD (A265_00705); succinyl-CoA synthetase beta subunit: sucC (A265_01662).
* Methylglyoxal => Hydroxyacetone. Methylglyoxal + NADPH + H+ <=> Hydroxyacetone + NADP+ (R02528, EC 1.1.1.-). Catalysed by NADP-dependent alcohol dehydrogenase: yqhD (A265_01399).

The pathway described above: Propanoate metabolism - Zymomonas mobilis subsp. mobilis CP4 = NRRL B-14023
KEGG pathway zmc00640
Class: Metabolism > Carbohydrate metabolism
